Pathway: Flagellar assembly - Altererythrobacter arenosus
KEGG pathway altc02040
Organism: Altererythrobacter arenosus (Prokaryotes > Bacteria > Alphaproteobacteria > Altererythrobacter)
Derived from the reference map by orthology, which does not show that the pathway is active here.
Only part of this genome's gene assignments is listed here.
Class: Cellular Processes > Cell motility

Genes
rpoD (P7228_13380): RNA polymerase primary sigma factor [K03086]
rpoN (P7228_07440): RNA polymerase sigma-54 factor [K03092]
